EMBL GEMs Aeromonas molluscorum 848: Glutamate metabolism
Organism: Aeromonas molluscorum 848
4 reactions and 8 genes.
The model file names no subsystems; reactions are grouped by the subsystem or pathway that their identifiers have in BiGG, VMH, KEGG or MetaCyc, so a group may be only a fragment of its pathway.

reaction | equation | compartment | EC | gene rule | PMID
GLUNpp: Glutaminase | L-Glutamine + H2O => L-Glutamate + Ammonium | periplasm | 6.3.5.5 | WP_005894994.1 or WP_005900310.1 | -
GLNS: Glutamine synthetase | ATP + L-Glutamate + Ammonium => ADP + L-Glutamine + H+ + Phosphate | cytosol | 6.3.1.2 | WP_005890618.1 or WP_005890763.1 | -
GLUN: Glutaminase | L-Glutamine + H2O => L-Glutamate + Ammonium | cytosol | 6.3.5.5 | WP_005894994.1 or WP_005895955.1 or WP_005899321.1 | -
GLUSy: Glutamate synthase (NADPH) | 2-Oxoglutarate + L-Glutamine + H+ + NADPH => 2 L-Glutamate + NADP+ | cytosol | 1.4.1.13 | WP_005907599.1 and WP_005907600.1 | -

Genes: WP_005890618.1, WP_005890763.1, WP_005894994.1, WP_005895955.1, WP_005899321.1, WP_005900310.1, WP_005907599.1, WP_005907600.1